Pyrimidine metabolism - Qipengyuania flava
KEGG pathway efv00240
Organism: Qipengyuania flava (Prokaryotes > Bacteria > Alphaproteobacteria > Qipengyuania)
Projected from a reference pathway through KEGG orthologs, so not all of it need apply to this organism.
Class: Metabolism > Nucleotide metabolism

Pyrimidine deoxyribonucleotide biosynthesis, UDP => dTTP (module M00938, complete in this genome):
1) UDP => dUDP. dUDP + Thioredoxin disulfide + H2O <=> Thioredoxin + UDP (R02018, EC 1.17.4.1). Catalysed by ribonucleoside-diphosphate reductase alpha chain: CHH26_15460; ribonucleoside-diphosphate reductase beta chain: CHH26_15385.
2) dUDP <=> dUTP. ATP + dUDP <=> ADP + dUTP (R02331, EC 2.7.4.6). Catalysed by nucleoside-diphosphate kinase: CHH26_05445.
3) dUTP => dUMP. dUTP + H2O <=> dUMP + Diphosphate (R02100, EC 3.6.1.23). Catalysed by dUTP diphosphatase: CHH26_15060.
4) dUMP => dTMP. dUMP + 5,10-Methylenetetrahydrofolate <=> Dihydrofolate + dTMP (R02101, EC 2.1.1.45). Catalysed by thymidylate synthase: CHH26_09275.
5) dTMP => dTDP. ATP + dTMP <=> ADP + dTDP (R02094, EC 2.7.4.9). Catalysed by dTMP kinase: tmk (CHH26_08220).
6) dTDP <=> dTTP. ATP + dTDP <=> ADP + dTTP (R02093, EC 2.7.4.6). Catalysed by nucleoside-diphosphate kinase: CHH26_05445.

Pyrimidine ribonucleotide biosynthesis, UMP => UDP/UTP,CDP/CTP (module M00052, complete in this genome):
1) UMP <=> UDP. ATP + UMP <=> ADP + UDP (R00158, EC 2.7.4.22). Catalysed by uridylate kinase: CHH26_10665.
2) UDP <=> UTP. ATP + UDP <=> ADP + UTP (R00156, EC 2.7.4.6). Catalysed by nucleoside-diphosphate kinase: CHH26_05445.
3) UTP => CTP. ATP + UTP + Ammonia <=> ADP + Orthophosphate + CTP (R00571, EC 6.3.4.2). Catalysed by CTP synthase: CHH26_07980. Alternatively: ATP + UTP + L-Glutamine + H2O <=> ADP + Orthophosphate + CTP + L-Glutamate (R00573, EC 6.3.4.2). Catalysed by CTP synthase: CHH26_07980.
4) CTP <=> CDP. ATP + CDP <=> ADP + CTP (R00570, EC 2.7.4.6). Catalysed by nucleoside-diphosphate kinase: CHH26_05445.

Deoxyribonucleotide biosynthesis, ADP/GDP/CDP/UDP => dATP/dGTP/dCTP/dUTP (module M00053, complete in this genome):
1) ADP => dADP. dADP + Thioredoxin disulfide + H2O <=> Thioredoxin + ADP (R02017, EC 1.17.4.1). Catalysed by ribonucleoside-diphosphate reductase alpha chain: CHH26_15460; ribonucleoside-diphosphate reductase beta chain: CHH26_15385.
2) dADP => dATP. ATP + dADP <=> ADP + dATP (R01137, EC 2.7.4.6). Catalysed by nucleoside-diphosphate kinase: CHH26_05445.
3) New starting compound: GDP => dGDP. dGDP + Thioredoxin disulfide + H2O <=> GDP + Thioredoxin (R02019, EC 1.17.4.1). Catalysed by ribonucleoside-diphosphate reductase alpha chain: CHH26_15460; ribonucleoside-diphosphate reductase beta chain: CHH26_15385.
4) dGDP => dGTP. ATP + dGDP <=> ADP + dGTP (R01857, EC 2.7.4.6). Catalysed by nucleoside-diphosphate kinase: CHH26_05445.
5) New starting compound: CDP => dCDP. dCDP + Thioredoxin disulfide + H2O <=> Thioredoxin + CDP (R02024, EC 1.17.4.1). Catalysed by ribonucleoside-diphosphate reductase alpha chain: CHH26_15460; ribonucleoside-diphosphate reductase beta chain: CHH26_15385.
6) dCDP <=> dCTP. ATP + dCDP <=> ADP + dCTP (R02326, EC 2.7.4.6). Catalysed by nucleoside-diphosphate kinase: CHH26_05445.
7) New starting compound: UDP => dUDP. Reaction R02018 (CHH26_15460, CHH26_15385), as in step 1 of module M00938.
8) dUDP <=> dUTP. Reaction R02331 (CHH26_05445), as in step 2 of module M00938.

De novo pyrimidine biosynthesis, glutamine (+ PRPP) => UMP (module M00051, partly present):
1) L-Glutamine => Carbamoyl phosphate. 2 ATP + L-Glutamine + HCO3- + H2O <=> 2 ADP + Orthophosphate + L-Glutamate + Carbamoyl phosphate (R00575, EC 6.3.5.5). Catalysed by carbamoyl-phosphate synthase large subunit: CHH26_08710; carbamoyl-phosphate synthase small subunit: CHH26_08720.
2) Carbamoyl phosphate => N-Carbamoyl-L-aspartate. Carbamoyl phosphate + L-Aspartate <=> Orthophosphate + N-Carbamoyl-L-aspartate (R01397, EC 2.1.3.2). Catalysed by aspartate carbamoyltransferase catalytic subunit: CHH26_12930.
3) N-Carbamoyl-L-aspartate <=> (S)-Dihydroorotate. (S)-Dihydroorotate + H2O <=> N-Carbamoyl-L-aspartate (R01993, EC 3.5.2.3). Catalysed by dihydroorotase: CHH26_12925, CHH26_11120.
4) (S)-Dihydroorotate <=> Orotate. (S)-Dihydroorotate + Quinone <=> Orotate + Hydroquinone (R01868, EC 1.3.5.2). Catalysed by dihydroorotate dehydrogenase: CHH26_00885.
5) Orotate + 5-Phospho-alpha-D-ribose 1-diphosphate <=> Orotidine 5'-phosphate. Orotidine 5'-phosphate + Diphosphate <=> Orotate + 5-Phospho-alpha-D-ribose 1-diphosphate (R01870, EC 2.4.2.10). Catalysed by orotate phosphoribosyltransferase: CHH26_11230.
6) Orotidine 5'-phosphate => UMP. Orotidine 5'-phosphate <=> UMP + CO2 (R00965, EC 4.1.1.23). Catalysed by orotidine-5'-phosphate decarboxylase: pyrF (CHH26_06950).

Further reactions:
* 3-Oxopropanoate => 3-Hydroxypropanoate. 3-Hydroxypropanoate + NADP+ <=> 3-Oxopropanoate + NADPH + H+ (R09289, EC 1.1.1.-). Catalysed by 3-hydroxypropanoate dehydrogenase: CHH26_05870.
* UMP => Uridine. UMP + H2O <=> Uridine + Orthophosphate (R00963, EC 3.1.3.5). Catalysed by 5'/3'-nucleotidase: CHH26_13180.
* dUMP => dUDP. ATP + dUMP <=> ADP + dUDP (R02098, EC 2.7.4.9). Catalysed by dTMP kinase: tmk.
* dUMP => Deoxyuridine. dUMP + H2O <=> Deoxyuridine + Orthophosphate (R02102, EC 3.1.3.5). Catalysed by 5'/3'-nucleotidase: CHH26_13180.
* Deoxyuridine => dUMP. ATP + Deoxyuridine <=> ADP + dUMP (R02099, EC 2.7.1.21). Catalysed by thymidine kinase: CHH26_04855.
* dTMP => Thymidine. dTMP + H2O <=> Thymidine + Orthophosphate (R01569, EC 3.1.3.5). Catalysed by 5'/3'-nucleotidase: CHH26_13180.
* Thymidine => dTMP. ATP + Thymidine <=> ADP + dTMP (R01567, EC 2.7.1.21). Catalysed by thymidine kinase: CHH26_04855.
* dTTP => dTMP. dTTP + H2O <=> dTMP + Diphosphate (R11323, EC 3.6.1.9, 3.6.1.-). Catalysed by nucleoside triphosphate diphosphatase: CHH26_08195; nucleoside triphosphate pyrophosphatase: CHH26_01060, maf (CHH26_11555).
* UTP => UMP. UTP + H2O <=> UMP + Diphosphate (R00662, EC 3.6.1.9, 3.6.1.-). Catalysed by nucleoside triphosphate diphosphatase: CHH26_08195; nucleoside triphosphate pyrophosphatase: CHH26_01060, maf.
* CTP => CMP. CTP + H2O <=> CMP + Diphosphate (R00515, EC 3.6.1.9, 3.6.1.-). Catalysed by nucleoside triphosphate diphosphatase: CHH26_08195; nucleoside triphosphate pyrophosphatase: CHH26_01060, maf.
* CMP => Cytidine. CMP + H2O <=> Cytidine + Orthophosphate (R00511, EC 3.1.3.5). Catalysed by 5'/3'-nucleotidase: CHH26_13180.
* CMP <=> CDP. ATP + CMP <=> ADP + CDP (R00512, EC 2.7.4.25). Catalysed by CMP/dCMP kinase: CHH26_07035.
* dCMP => Deoxycytidine. dCMP + H2O <=> Deoxycytidine + Orthophosphate (R01664, EC 3.1.3.5). Catalysed by 5'/3'-nucleotidase: CHH26_13180.
* dCMP <=> dCDP. ATP + dCMP <=> ADP + dCDP (R01665, EC 2.7.4.25). Catalysed by CMP/dCMP kinase: CHH26_07035.
* 2'-Deoxy-5-hydroxymethylcytidine-5'-diphosphate => 2'-Deoxy-5-hydroxymethylcytidine-5'-triphosphate. 2'-Deoxy-5-hydroxymethylcytidine-5'-diphosphate + ATP <=> 2'-Deoxy-5-hydroxymethylcytidine-5'-triphosphate + ADP (R00139, EC 2.7.4.6). Catalysed by nucleoside-diphosphate kinase: CHH26_05445.
* Deoxycytidine => Deoxyuridine. Deoxycytidine + H2O <=> Deoxyuridine + Ammonia (R02485, EC 3.5.4.5). Catalysed by cytidine deaminase: CHH26_14775.
* dCTP => dUTP. dCTP + H2O <=> dUTP + Ammonia (R02325, EC 3.5.4.13). Catalysed by dCTP deaminase: CHH26_15295.
* Cytidine => Uridine. Cytidine + H2O <=> Uridine + Ammonia (R01878, EC 3.5.4.5). Catalysed by cytidine deaminase: CHH26_14775.
* 3'-UMP => Uridine. 3'-UMP + H2O <=> Uridine + Orthophosphate (R01877, EC 3.1.3.6). Catalysed by 5'/3'-nucleotidase: CHH26_13180.
* 3'-CMP => Cytidine. 3'-CMP + H2O <=> Cytidine + Orthophosphate (R02370, EC 3.1.3.6). Catalysed by 5'/3'-nucleotidase: CHH26_13180.

Modules complete in this genome:
* Pyrimidine ribonucleotide biosynthesis, UMP => UDP/UTP,CDP/CTP (M00052)
* Deoxyribonucleotide biosynthesis, ADP/GDP/CDP/UDP => dATP/dGTP/dCTP/dUTP (M00053)
* Pyrimidine deoxyribonucleotide biosynthesis, UDP => dTTP (M00938)
